YL32 (AGStecher/OMM12-Resource): NAD phosphorylation and transhydrogenation
Organism: Enterocloster clostridioformis
6 reactions and 1 gene.

1. ATP:NAD+ 2'-phosphotransferase (rxn00077_c0), EC 2.7.1.23
   ATP + NAD => H+ + ADP + NADP  (cytosol)
   Genes: QQQ99437_1
   KEGG R00104; MetaNetX MNXR101882

2. NAD kinase (GTP) (rxn10056_c0), EC 2.7.1.23
   NAD + GTP => H+ + NADP + GDP  (cytosol)
   Genes: QQQ99437_1

3. NAD kinase (dATP) (rxn10057_c0), EC 2.7.1.23
   NAD + dATP => H+ + NADP + dADP  (cytosol)
   Genes: QQQ99437_1

4. NAD kinase (dGTP) (rxn10058_c0), EC 2.7.1.23
   NAD + dGTP => H+ + NADP + dGDP  (cytosol)
   Genes: QQQ99437_1

5. NAD kinase (dCTP) (rxn10059_c0), EC 2.7.1.23
   NAD + dCTP => H+ + NADP + dCDP  (cytosol)
   Genes: QQQ99437_1

6. NAD kinase (dTTP) (rxn10060_c0), EC 2.7.1.23
   NAD + TTP => H+ + NADP + dTDP  (cytosol)
   Genes: QQQ99437_1